Organism: Drosophila persimilis. Proteins placed by automatic annotation (unreviewed entries).

Sub-pathway: acetoacetate from (S)-3-hydroxy-3-methylglutaryl-CoA
Step 1 of 1: hydroxymethylglutaryl-CoA lyase (EC 4.1.3.4). Genes: Dper\GL26197 (Dper_GL26197, B4GJ06)
  (3S)-3-hydroxy-3-methylglutaryl-CoA = acetoacetate + acetyl-CoA [RHEA:24404]

Pathway: (S)-3-hydroxy-3-methylglutaryl-CoA degradation (metabolic intermediate metabolism) in Drosophila persimilis.
